Pathway: Ubiquinone and other terpenoid-quinone biosynthesis - Acetobacter tropicalis
KEGG pathway ato00130
Organism: Acetobacter tropicalis (Prokaryotes > Bacteria > Alphaproteobacteria > Acetobacter)
Projected from a reference pathway through KEGG orthologs, so not all of it need apply to this organism.
Class: Metabolism > Metabolism of cofactors and vitamins

Ubiquinone biosynthesis, prokaryotes, chorismate (+ polyprenyl-PP) => ubiquinol (module M00117, partly present)
(1) Chorismate <=> 4-Hydroxybenzoate. Reaction R01302. No gene is listed for this step.
(2) 4-Hydroxybenzoate + all-trans-Polyprenyl diphosphate => 4-Hydroxy-3-polyprenylbenzoate. all-trans-Polyprenyl diphosphate + 4-Hydroxybenzoate <=> 4-Hydroxy-3-polyprenylbenzoate + Diphosphate (R05000, EC 2.5.1.39). Catalysed by 4-hydroxybenzoate polyprenyltransferase: ubiA (CIW82_16445).
(3) 4-Hydroxy-3-polyprenylbenzoate => 2-Polyprenylphenol. Reaction R04985. No gene is listed for this step.
(4) 2-Polyprenylphenol => 2-Polyprenyl-6-hydroxyphenol. Reaction R08768. No gene is listed for this step.
(5) 2-Polyprenyl-6-hydroxyphenol => 2-Polyprenyl-6-methoxyphenol. 2-Polyprenyl-6-hydroxyphenol + S-Adenosyl-L-methionine <=> 2-Polyprenyl-6-methoxyphenol + S-Adenosyl-L-homocysteine (R08769, EC 2.1.1.222). Catalysed by 2-polyprenyl-6-hydroxyphenyl methylase / 3-demethylubiquinone-9 3-methyltransferase: CIW82_12500.
(6) 2-Polyprenyl-6-methoxyphenol => 2-Methoxy-6-all-trans-polyprenyl-1,4-benzoquinol. 2-Polyprenyl-6-methoxyphenol + Oxygen <=> 2-Methoxy-6-all-trans-polyprenyl-1,4-benzoquinol + H2O (R12658, EC 1.14.13.-). Catalysed by 2-octaprenyl-6-methoxyphenol hydroxylase: CIW82_09980.
(7) 2-Methoxy-6-all-trans-polyprenyl-1,4-benzoquinol => 5-Methoxy-2-methyl-3-(all-trans-polyprenyl)benzene-1,4-diol. S-Adenosyl-L-methionine + 2-Methoxy-6-all-trans-polyprenyl-1,4-benzoquinol <=> S-Adenosyl-L-homocysteine + 5-Methoxy-2-methyl-3-(all-trans-polyprenyl)benzene-1,4-diol (R09737, EC 2.1.1.201). Catalysed by demethylmenaquinone methyltransferase / 2-methoxy-6-polyprenyl-1,4-benzoquinol methylase: ubiE (CIW82_13070).
(8) 5-Methoxy-2-methyl-3-(all-trans-polyprenyl)benzene-1,4-diol => 3-Demethylubiquinol. Reaction R12067. No gene is listed for this step.
(9) 3-Demethylubiquinol => Ubiquinol. S-Adenosyl-L-methionine + 3-Demethylubiquinol <=> S-Adenosyl-L-homocysteine + Ubiquinol (R12657, EC 2.1.1.64). Catalysed by 2-polyprenyl-6-hydroxyphenyl methylase / 3-demethylubiquinone-9 3-methyltransferase: CIW82_12500.

Further reactions
* Demethylmenaquinol => Menaquinol. Demethylmenaquinol + S-Adenosyl-L-methionine <=> Menaquinol + S-Adenosyl-L-homocysteine (R09736, EC 2.1.1.163). Catalysed by demethylmenaquinone methyltransferase / 2-methoxy-6-polyprenyl-1,4-benzoquinol methylase: ubiE.
* Phylloquinone => Phylloquinol. Phylloquinone + NADH + H+ <=> Phylloquinol + NAD+ (R03816, EC 1.6.5.2). Catalysed by NAD(P)H dehydrogenase (quinone): CIW82_09740, wrbA (CIW82_15430).
* Menaquinone => Menaquinol. Menaquinone + H+ + NADH <=> Menaquinol + NAD+ (R02964, EC 1.6.5.2). Catalysed by NAD(P)H dehydrogenase (quinone): CIW82_09740, wrbA.
* 2-Polyprenyl-6-methoxyphenol + Oxygen <=> 2-Polyprenyl-6-methoxy-1,4-benzoquinone + H2O (R08773, EC 1.14.13.-). Catalysed by 2-octaprenyl-6-methoxyphenol hydroxylase: CIW82_09980.
* 2-Polyprenyl-6-methoxy-1,4-benzoquinone + S-Adenosyl-L-methionine <=> 2-Polyprenyl-3-methyl-6-methoxy-1,4-benzoquinone + S-Adenosyl-L-homocysteine (R08774). Catalysed by demethylmenaquinone methyltransferase / 2-methoxy-6-polyprenyl-1,4-benzoquinol methylase: ubiE.
